Frankia sp. Ccl3 (ModelSEED/ProjectNotebooks): Glycerolipid metabolism
Organism: Frankia sp.
3 reactions and 3 genes.
The model file names no subsystems; reactions are grouped by the subsystem or pathway that their identifiers have in BiGG, VMH, KEGG or MetaCyc, so a group may be only a fragment of its pathway.

- Glycerol + NAD <=> NADH + D-Glyceraldehyde + H+ in the cytosol. Glycerol:NAD+ oxidoreductase (EC 1.1.1.-, 1.1.1.1, 1.1.1.21), encoded by peg_2908.
- H2O + D-Glyceraldehyde + NAD <=> NADH + Glycerate + 2 H+ in the cytosol. D-Glyceraldehyde:NAD+ oxidoreductase (EC 1.2.1.3), encoded by peg_2907.
- Glycerol + ATP <=> ADP + Glycerol-3-phosphate in the cytosol. ATP:glycerol 3-phosphotransferase (EC 2.7.1.30), encoded by peg_1638.